phytochromobilin biosynthesis

Organism: Panicum hallii
Source: PhalliiCyc enzyme list, placed on PMN pathways by enzyme name (computationally predicted pathway/genome database)

Identifier: PWY-7170
Pathway class: Cofactor, Carrier, and Vitamin Biosynthesis
Linked pathways: protoheme -> heme b biosynthesis I (aerobic)
Evidence in the reference record: experimental
References: PMID 16428602

Summary (from the reference record of this pathway):
Phytochromes are photoreceptors that respond to red and far-red light in photosynthetic organisms. Phytochromes are dimeric proteins with each monomer covalently attached with a bilin chromophore [PMID 16387836, 20534495]. The plant bilin chromophore (3E)-phytochromobilin is synthesized from heme in the chloroplast. The assembly of phytochrome occurs in the cytoplasm. The committed step in phytochromobilin biosynthesis is catalyzed by heme oxygenase (HO). Although HOs with other regiospecificities were known from bacteria and insects, the Arabidopsis HOs were shown to only produce biliverdin (BV) IXalpha isomer from heme [PMID 19860740]. BV is subsequently reduced in plants to (3Z)- and (3E)-phytochromobilin [PMID 7744741]. It's not clear whether the isomerization of (3Z) to (3E)-phytochromobilin is enzyme catalyzed or spontaneous. Different BV reductases with unique double bond specificities found in different organisms divert BV to distinct end products, such as bilirubin in mammals, phycocyanobilin and phycoerythrobilin in cyanobacteria and red algae, and phytochromobilin in plants and green algae [PMID 11283349].

Reactions in order:
1. protoheme + 3 dioxygen + 6 reduced ferredoxin [iron-sulfur] cluster + 8 H+ => biliverdin-IX-α + Fe2+ + carbon monoxide + 6 oxidized ferredoxin [iron-sulfur] cluster + 3 H2O (EC 1.14.15.20; RXN-17523)
   enzyme: heme oxygenase, encoded by Pahal.4G089900, Pahal.9G439700, Pahal.4G090000, Pahal.4G090100
2. biliverdin-IX-α + 2 reduced ferredoxin [iron-sulfur] cluster + 2 H+ => (3Z)-phytochromobilin + 2 oxidized ferredoxin [iron-sulfur] cluster (EC 1.3.7.4; 1.3.7.4-RXN)
   enzyme: phytochromobilin:ferredoxin oxidoreductase, encoded by Pahal.5G020300
3. (3Z)-phytochromobilin => (3E)-phytochromobilin (EC 5.2.1; RXN-13968)
   no enzyme is linked to this step in the database

Genes (5): Pahal.4G089900, Pahal.9G439700, Pahal.4G090000, Pahal.4G090100, Pahal.5G020300
